Pathway: ABC transporters - Pyricularia oryzae
KEGG pathway mgr02010
Organism: Pyricularia oryzae (Eukaryotes > Fungi > Ascomycetes > Sordariomycetes)
The steps and any description are KEGG's general ones. This genome's genes are matched to them by orthology.
Class: Environmental Information Processing > Membrane transport

Genes:
* MGG_09941: nod factor export ATP-binding protein I [K05643]
* MGG_00937: ATP-binding cassette sub-family A member 8-A [K05643]
* MGG_06878: ATP-dependent permease MDL2 [K05657]
* MGG_00141: leptomycin B resistance protein pmd1 [K05658; EC 7.6.2.2]
* MGG_00239: multidrug resistance protein 1 [K05658; EC 7.6.2.2]
* MGG_04899: lipid A export ATP-binding/permease msbA [K05658; EC 7.6.2.2]
* MGG_02348: multidrug resistance protein 3 [K05658; EC 7.6.2.2]
* MGG_14400: P-glycoprotein 5 [K05658; EC 7.6.2.2]
* MGG_14778: leptomycin B resistance protein pmd1 [K05658; EC 7.6.2.2]
* MGG_14824: P-glycoprotein 5 [K05658; EC 7.6.2.2]
* MGG_15334: multidrug resistance protein 11 [K05658; EC 7.6.2.2]
* MGG_05595: spermidine/putrescine import ATP-binding protein potA [K05658; EC 7.6.2.2]
* MGG_09931: lipid A export ATP-binding/permease msbA [K05658; EC 7.6.2.2]
* MGG_13762: multidrug resistance protein 3 [K05658; EC 7.6.2.2]
* MGG_08970: leptomycin B resistance protein pmd1 [K05658; EC 7.6.2.2]
* MGG_03406: iron-sulfur clusters transporter ATM1 [K05662]
* MGG_01674: multidrug resistance-associated protein 1 [K05665; EC 7.6.2.3]
* MGG_06707: ATP-binding cassette protein [K15628; EC 7.6.2.4]
* MGG_17054: hypothetical protein [K15628; EC 7.6.2.4]
* MGG_01563: ABC transporter [K05681]
* MGG_08918: ATP-binding cassette sub-family G member 2 [K05681]
* MGG_13624: ABC transporter CDR4 [K08711]
* MGG_07375: ABC transporter CDR4 [K08711]
* MGG_07848: multidrug resistance protein CDR1 [K08711]
* MGG_10277: hypothetical protein [K08711]
* MGG_00447: brefeldin A resistance protein [K08711]
